RNA processing > mRNA silencing > miRNA pathway > DCL1-HYL1 miRNA biogenesis complex
Zea mays, MapMan bin assignment (PLAZA 5.0)

Identifier: 16.9.2.1
Parent bin: RNA processing > mRNA silencing > miRNA pathway
Child terms with annotated genes: RNA processing > mRNA silencing > miRNA pathway > DCL1-HYL1 miRNA biogenesis complex > endoribonuclease component DCL1 (1); RNA processing > mRNA silencing > miRNA pathway > DCL1-HYL1 miRNA biogenesis complex > component HYL1 (1); RNA processing > mRNA silencing > miRNA pathway > DCL1-HYL1 miRNA biogenesis complex > component SERRATE (6); RNA processing > mRNA silencing > miRNA pathway > DCL1-HYL1 miRNA biogenesis complex > component TOUGH (1)

RNA processing > mRNA silencing > miRNA pathway > DCL1-HYL1 miRNA biogenesis complex > endoribonuclease component DCL1 (1):
LOC100381417

RNA processing > mRNA silencing > miRNA pathway > DCL1-HYL1 miRNA biogenesis complex > component HYL1 (1):
LOC100284085

RNA processing > mRNA silencing > miRNA pathway > DCL1-HYL1 miRNA biogenesis complex > component SERRATE (6):
- LOC732796 (serrate RNA effector molecule)
- LOC100382107 (Putative SERRATE-related C2H2 zinc-finger family protein)
- LOC100279372 (putative SERRATE-related C2H2 zinc-finger family protein)
- LOC103649278 (serrate RNA effector molecule-like)
- Zm00001eb388700
- LOC541879 (serrate RNA effector molecule)

RNA processing > mRNA silencing > miRNA pathway > DCL1-HYL1 miRNA biogenesis complex > component TOUGH (1):
LOC103638373
